A KEGG organism pathway
Organism: Luteimonas sp. JM171 (Prokaryotes > Bacteria > other Gammaproteobacteria > Luteimonas)
The steps and any description are KEGG's general ones. This genome's genes are matched to them by orthology.
Only part of this genome's gene assignments is listed here.

## Reactions
GTP => 2,5-Diamino-6-(5-phospho-D-ribosylamino)pyrimidin-4(3H)-one. GTP + 4 H2O <=> Formate + 2,5-Diamino-6-(5-phospho-D-ribosylamino)pyrimidin-4(3H)-one + 2 Orthophosphate (R00425, EC 3.5.4.25). Catalysed by 3,4-dihydroxy 2-butanone 4-phosphate synthase / GTP cyclohydrolase II: BGP89_01875.
D-Ribulose 5-phosphate => L-3,4-Dihydroxybutan-2-one 4-phosphate. D-Ribulose 5-phosphate <=> L-3,4-Dihydroxybutan-2-one 4-phosphate + Formate (R07281, EC 4.1.99.12). Catalysed by 3,4-dihydroxy 2-butanone 4-phosphate synthase / GTP cyclohydrolase II: BGP89_01875.

Name of this pathway: Riboflavin metabolism - Luteimonas sp. JM171
KEGG pathway luj00740
Class: Metabolism > Metabolism of cofactors and vitamins

## Modules complete in this genome
Riboflavin biosynthesis, plants and bacteria, GTP => riboflavin/FMN/FAD (M00125)
